7,8-dihydroneopterin triphosphate biosynthesis in Grimontia hollisae CIP 101886

Class: Cofactor biosynthesis. Proteins placed by automatic annotation (unreviewed entries).

Sub-pathway: 7,8-dihydroneopterin triphosphate from GTP
Step 1 of 1: GTP cyclohydrolase I (EC 3.5.4.16). Genes: folE (VHA_002950, D0IB23)
  GTP + H2O = 7,8-dihydroneopterin 3'-triphosphate + formate + H(+) [RHEA:17473]
